Type IVB secretion/DNA transfer system in Enhydrobacter bin 2004

Genome GCF_030246845.1 (Alphaproteobacteria); 1 of 7 orthologous groups present.

- DotG, Type IVB secretion/DNA transfer system protein DotG/IcmE, contains pentapeptide repeats (COG1357): OJF58_RS00315 (WP_300781055.1, 267 aa)
Not found in this genome: DotC (COG6034), DotD (COG6035), DotE (COG6036), DotF (COG6037), DotH (COG6038), DotN (COG6039)
